RNA processing > organelle machinery > post-transcriptional gene expression regulation > plastidial RNA processing factor (PPR287)
Olea europaea, MapMan bin assignment (PLAZA 5.0)

Identifier: 16.11.5.6
Parent bin: RNA processing > organelle machinery > post-transcriptional gene expression regulation

Genes assigned to this bin (3):
- Oeu012315.1
- Oeu051395.1
- Oeu060351.1
